Pathway: Riboflavin metabolism - Candidatus Bodocaedibacter vickermanii
KEGG pathway pbal00740
Organism: Candidatus Bodocaedibacter vickermanii (Prokaryotes > Bacteria > Alphaproteobacteria > Bodocaedibacter)
Projected from a reference pathway through KEGG orthologs, so not all of it need apply to this organism.
Only part of this genome's gene assignments is listed here.
Class: Metabolism > Metabolism of cofactors and vitamins

## Reactions
* Dimethylallyl diphosphate => Dimethylallyl phosphate. Dimethylallyl diphosphate + H2O <=> Dimethylallyl phosphate + Orthophosphate (R12896, EC 3.6.1.-). Catalysed by phosphatase NudJ: CPBP_00562.
